Organism: Candidatus Planktophila vernalis. Proteins placed by automatic annotation (unreviewed entries).

Sub-pathway: FMN from riboflavin (ATP route)
Step 1 of 1: riboflavin kinase (EC 2.7.1.26); FAD synthase (EC 2.7.7.2). Genes: A7sIIA15_02550 (A0A249KSM0)
  riboflavin + ATP = FMN + ADP + H(+) [RHEA:14357]
  FMN + ATP + H(+) = FAD + diphosphate [RHEA:17237]

Pathway: FMN biosynthesis (cofactor biosynthesis) in Candidatus Planktophila vernalis.
